Mitsuaria_sp__H24L5A_SEED_model (LuisSoares/MMinte): Exchange and demand reactions
Organism: Mitsuaria sp. H24L5A
105 reactions.

Boundary reactions, extracellular_0, both ways: H+; Fumarate; Nitrite; Succinate; L-methionine R-oxide; Pb; L-alanylglycine; ala-L-Thr-L; PPi; ala-L-glu-L; Salicin; Cd2+; Cbl; GLUM; D-Fructose; Glycerol-3-phosphate; H2O; Ubiquinone-8; Ubiquinol-8; Ca2+; Cu2+; L-Leucine; D-Mannitol; Cys-Gly; NH3; hexanesulfonate; Fe2+; Maltose; Gly-Met; Phosphate; L-Methionine; L-Histidine; ala-L-asp-L; Sucrose; ethanesulfonate; Dulcose; Taurine; Gly-Phe; D-Methionine; N-Acetyl-D-glucosamine; Gly-Cys; Ursin; Gly-Gln; Allantoin; L-Arabinose; Amylotriose; Sorbitol; Vitamin B12r; Cytosine; L-Aspartate; Mg; K+; D-Mannose; Thiamin; Thyminose; Arsenate; L-Glutamate; Isethionate; butanesulfonate; D-Mucic acid; Zn2+; Gly-Tyr; Sulfate; fe3; Na+; D-Glucarate; Mn2+; Co2+; L-Methionine S-oxide; Hg2+; Ala-Leu; Nitrate; L-Cysteate; gly-asp-L; D-Glucose; MOPS; TRHL; D-Ribose; Sulfoacetate; gly-pro-L; H2S2O3; Maltohexaose; Gly-Leu; L-Isoleucine; O2; Vitamin B12; gly-glu-L; methanesulfonate; Ala-Gln; Uracil; Arsenite; met-L-ala-L; L-Valine; gly-asn-L; Ala-His; L-Lysine; CO2; Thiamine phosphate; Folate; Heme; L-Phenylalanine; Cl-; Riboflavin; L-Tyrosine.

Boundary reactions, cytosol_0, both ways: Biomass.